MapMan bin: Protein homeostasis > ubiquitin-proteasome system > ubiquitin-fold protein conjugation > ubiquitin conjugation (ubiquitylation) > ubiquitin-ligase E3 activities > RING-domain E3 ligase activities > RING-H2-class ligase activities > ubiquitin protein ligase (RIN)
Species: Pisum sativum
Database: MapMan bin assignment (PLAZA 5.0)
Identifier: 19.2.2.1.4.3.3.5
Parent bin: Protein homeostasis > ubiquitin-proteasome system > ubiquitin-fold protein conjugation > ubiquitin conjugation (ubiquitylation) > ubiquitin-ligase E3 activities > RING-domain E3 ligase activities > RING-H2-class ligase activities

Genes assigned to this bin (1):
- Psat5g226800
